(R)-mevalonate biosynthesis in Sphaeramia orbicularis

Class: Metabolic intermediate biosynthesis. Proteins placed by automatic annotation (unreviewed entries).

Sub-pathway: (R)-mevalonate from acetyl-CoA
Step 2 of 3: hydroxymethylglutaryl-CoA synthase (EC 2.3.3.10). Genes: hmgcs1 (A0A672ZR78)
  acetoacetyl-CoA + acetyl-CoA + H2O = (3S)-3-hydroxy-3-methylglutaryl-CoA + CoA + H(+) [RHEA:10188]
Step 3 of 3: hydroxymethylglutaryl-CoA reductase (NADPH) (EC 1.1.1.34). Genes: hmgcr (A0A673BRB5), LOC115430659 (A0A673C423)
  (R)-mevalonate + 2 NADP(+) + CoA = (3S)-3-hydroxy-3-methylglutaryl-CoA + 2 NADPH + 2 H(+) [RHEA:15989]
